AGORA2 Hydrotalea flava isolate 2: Alanine and aspartate metabolism
Organism: Hydrotalea flava isolate 2
5 reactions and 5 genes.
Reactions are grouped by the subsystem they have in other AGORA2 strains.

1. Alanine dehydrogenase (EC 1.4.1.1)
   L-alanine + Water + Nicotinamide adenine dinucleotide <=> proton + Nicotinamide adenine dinucleotide - reduced + Ammonium + Pyruvate  (cytoplasm)
   Genes: BC379_RS00555

2. Alanine Racemase, EC 5.1.1.1
   L-alanine <=> D-alanine  (cytoplasm)
   Genes: BC379_RS04415

3. D-alanine--D-alanine ligase (EC 6.3.2.4)
   2 D-alanine + ATP => ADP + D-Alanyl-D-alanine + proton + hydrogenphosphate  (cytoplasm)

4. L-aspartase, EC 4.3.1.1
   L-aspartate => Fumarate + Ammonium  (cytoplasm)

5. Aspartate Transaminase, EC 2.6.1.1
   2-Oxoglutarate + L-aspartate <=> L-glutamate + Oxaloacetate  (cytoplasm)
   Genes: BC379_RS02460 or BC379_RS03685 or BC379_RS06830

Genes: BC379_RS00555, BC379_RS04415, BC379_RS02460, BC379_RS03685, BC379_RS06830